Organism: Flavobacterium fluvii. Proteins placed by automatic annotation (unreviewed entries).

Other members. Genes: efp (SAMN05443549_106145, A0A1M5MGR2)

Pathway: polypeptide chain elongation (protein biosynthesis) in Flavobacterium fluvii.
